# GALR3
Organism: Sus scrofa

Ligands in cell-cell communication lists:
- GAL (Galanin peptides): listed by ConnectomeDB2025; inferred from the human pair; PMID 9722565, 9832121
- GALP (Galanin-like peptide): listed by ConnectomeDB2025; inferred from the human pair; PMID 15944009
- SPX: listed by ConnectomeDB2025; inferred from the human pair; PMID 24517231, 30305242